AGORA2 Eggerthella lenta 326I6NA: Glyoxylate and dicarboxylate metabolism
Organism: Eggerthella lenta 326I6NA
7 reactions and 56 genes.

1. 2-Hydroxy-3-oxoadipate glyoxylate-lyase (carboxylating) (2H3OGL)
   2-Hydroxy-3-oxoadipate + CO2 <-> 2-Oxoglutarate + glyoxylate + H+  (cytosol)
   Genes: Eggerthella_lenta_326I6NA.CDS.974_CDS or Eggerthella_lenta_326I6NA.CDS.974

2. Glyoxylate Oxidase (GLXO1)
   glyoxylate + H2O + NAD+ -> 2 H+ + NADH + oxalate(2-)  (cytosol)
   Genes: Eggerthella_lenta_326I6NA.CDS.340 or Eggerthella_lenta_326I6NA.CDS.340_CDS

3. Formate Dehydrogenase (FDH), EC 1.2.1.2
   Formate + NAD+ -> CO2 + NADH  (cytosol)
   Genes: (Eggerthella_lenta_326I6NA.CDS.1625 or Eggerthella_lenta_326I6NA.CDS.1625_CDS or Eggerthella_lenta_326I6NA.CDS.1626_CDS or Eggerthella_lenta_326I6NA.CDS.1626) or (Eggerthella_lenta_326I6NA.CDS.2713 or Eggerthella_lenta_326I6NA.CDS.2713_CDS) or (Eggerthella_lenta_326I6NA.CDS.2796 or Eggerthella_lenta_326I6NA.CDS.3298 or Eggerthella_lenta_326I6NA.CDS.1110 or Eggerthella_lenta_326I6NA.CDS.2189 or Eggerthella_lenta_326I6NA.CDS.1092_CDS or Eggerthella_lenta_326I6NA.CDS.683 or Eggerthella_lenta_326I6NA.CDS.1468 or Eggerthella_lenta_326I6NA.CDS.2454 or Eggerthella_lenta_326I6NA.CDS.2923 or Eggerthella_lenta_326I6NA.CDS.259_CDS or Eggerthella_lenta_326I6NA.CDS.1385_CDS or Eggerthella_lenta_326I6NA.CDS.2923_CDS or Eggerthella_lenta_326I6NA.CDS.2189_CDS or Eggerthella_lenta_326I6NA.CDS.683_CDS or Eggerthella_lenta_326I6NA.CDS.3191 or Eggerthella_lenta_326I6NA.CDS.2795_CDS or Eggerthella_lenta_326I6NA.CDS.2917_CDS or Eggerthella_lenta_326I6NA.CDS.1545 or Eggerthella_lenta_326I6NA.CDS.1092 or Eggerthella_lenta_326I6NA.CDS.259 or Eggerthella_lenta_326I6NA.CDS.2177_CDS or Eggerthella_lenta_326I6NA.CDS.3298_CDS or Eggerthella_lenta_326I6NA.CDS.2177 or Eggerthella_lenta_326I6NA.CDS.2795 or Eggerthella_lenta_326I6NA.CDS.1468_CDS or Eggerthella_lenta_326I6NA.CDS.2796_CDS or Eggerthella_lenta_326I6NA.CDS.3191_CDS or Eggerthella_lenta_326I6NA.CDS.2454_CDS or Eggerthella_lenta_326I6NA.CDS.1385 or Eggerthella_lenta_326I6NA.CDS.2917 or Eggerthella_lenta_326I6NA.CDS.1545_CDS or Eggerthella_lenta_326I6NA.CDS.1110_CDS) or (Eggerthella_lenta_326I6NA.CDS.1621_CDS or Eggerthella_lenta_326I6NA.CDS.310_CDS or Eggerthella_lenta_326I6NA.CDS.310 or Eggerthella_lenta_326I6NA.CDS.1621)

4. Glycoaldehyde:CO2 ligase (GCALDL), EC 4.1.1.40
   CO2 + glycolaldehyde -> H+ + 3-hydroxypyruvate  (cytosol)
   Genes: Eggerthella_lenta_326I6NA.CDS.21_CDS or Eggerthella_lenta_326I6NA.CDS.2007 or Eggerthella_lenta_326I6NA.CDS.21 or Eggerthella_lenta_326I6NA.CDS.2007_CDS

5. Glycerate Kinase (GLYCK2), EC 2.7.1.165, 2.7.1.31
   ATP + D-glycerate -> D-Glycerate 2-phosphate + ADP + H+  (cytosol)
   Genes: Eggerthella_lenta_326I6NA.CDS.993_CDS or Eggerthella_lenta_326I6NA.CDS.993

6. Phosphoglycolate Phosphatase (PGLYCP), EC 3.1.3.18
   2-phosphonatoglycolate(3-) + H2O -> glycolate + phosphate  (cytosol)
   Genes: Eggerthella_lenta_326I6NA.CDS.1583_CDS or Eggerthella_lenta_326I6NA.CDS.1583

7. L(+)-tartrate dehydratase (TARTD), EC 4.2.1.32
   L-tartrate -> H2O + Oxaloacetate  (cytosol)
   Genes: Eggerthella_lenta_326I6NA.CDS.3128 or Eggerthella_lenta_326I6NA.CDS.3128_CDS

Genes: Eggerthella_lenta_326I6NA.CDS.974_CDS, Eggerthella_lenta_326I6NA.CDS.974, Eggerthella_lenta_326I6NA.CDS.1625, Eggerthella_lenta_326I6NA.CDS.1625_CDS, Eggerthella_lenta_326I6NA.CDS.1626_CDS, Eggerthella_lenta_326I6NA.CDS.1626, Eggerthella_lenta_326I6NA.CDS.2713, Eggerthella_lenta_326I6NA.CDS.2713_CDS, Eggerthella_lenta_326I6NA.CDS.2796, Eggerthella_lenta_326I6NA.CDS.3298, Eggerthella_lenta_326I6NA.CDS.1110, Eggerthella_lenta_326I6NA.CDS.2189, Eggerthella_lenta_326I6NA.CDS.1092_CDS, Eggerthella_lenta_326I6NA.CDS.683, Eggerthella_lenta_326I6NA.CDS.1468, Eggerthella_lenta_326I6NA.CDS.2454, Eggerthella_lenta_326I6NA.CDS.2923, Eggerthella_lenta_326I6NA.CDS.259_CDS, Eggerthella_lenta_326I6NA.CDS.1385_CDS, Eggerthella_lenta_326I6NA.CDS.2923_CDS, Eggerthella_lenta_326I6NA.CDS.2189_CDS, Eggerthella_lenta_326I6NA.CDS.683_CDS, Eggerthella_lenta_326I6NA.CDS.3191, Eggerthella_lenta_326I6NA.CDS.2795_CDS, Eggerthella_lenta_326I6NA.CDS.2917_CDS, Eggerthella_lenta_326I6NA.CDS.1545, Eggerthella_lenta_326I6NA.CDS.1092, Eggerthella_lenta_326I6NA.CDS.259, Eggerthella_lenta_326I6NA.CDS.2177_CDS, Eggerthella_lenta_326I6NA.CDS.3298_CDS, Eggerthella_lenta_326I6NA.CDS.2177, Eggerthella_lenta_326I6NA.CDS.2795, Eggerthella_lenta_326I6NA.CDS.1468_CDS, Eggerthella_lenta_326I6NA.CDS.2796_CDS, Eggerthella_lenta_326I6NA.CDS.3191_CDS, Eggerthella_lenta_326I6NA.CDS.2454_CDS, Eggerthella_lenta_326I6NA.CDS.1385, Eggerthella_lenta_326I6NA.CDS.2917, Eggerthella_lenta_326I6NA.CDS.1545_CDS, Eggerthella_lenta_326I6NA.CDS.1110_CDS, Eggerthella_lenta_326I6NA.CDS.1621_CDS, Eggerthella_lenta_326I6NA.CDS.310_CDS, Eggerthella_lenta_326I6NA.CDS.310, Eggerthella_lenta_326I6NA.CDS.1621, Eggerthella_lenta_326I6NA.CDS.21_CDS, Eggerthella_lenta_326I6NA.CDS.2007, Eggerthella_lenta_326I6NA.CDS.21, Eggerthella_lenta_326I6NA.CDS.2007_CDS, Eggerthella_lenta_326I6NA.CDS.340, Eggerthella_lenta_326I6NA.CDS.340_CDS, Eggerthella_lenta_326I6NA.CDS.993_CDS, Eggerthella_lenta_326I6NA.CDS.993, Eggerthella_lenta_326I6NA.CDS.1583_CDS, Eggerthella_lenta_326I6NA.CDS.1583, Eggerthella_lenta_326I6NA.CDS.3128, Eggerthella_lenta_326I6NA.CDS.3128_CDS